Organism: Oryza alta
Source: MapMan bin assignment (PLAZA 5.0)

Genes assigned to this bin (5):
GWHGAZTO032947, GWHGAZTO041059, GWHGAZTO041060, GWHGAZTO053408, GWHGAZTO081998

MapMan bin: Cytoskeleton organisation > microfilament network > actin-membrane compartment interaction > NET-type actin-membrane nexus protein families > actin-binding protein (NET4)
Identifier: 20.2.5.1.4
Parent bin: Cytoskeleton organisation > microfilament network > actin-membrane compartment interaction > NET-type actin-membrane nexus protein families
